Gut microbiome atlas model msp_0830, a genome-scale metabolic model of unclassified Rhodospirillaceae (metagenomic species pangenome msp_0830): subsystems with one or two reactions
The model file names no subsystems; reactions are grouped by the subsystem or pathway that their identifiers have in BiGG, VMH, KEGG or MetaCyc, so a group may be only a fragment of its pathway.

(aminomethyl)phosphonate degradation
1. Pyrophosphate phosphohydrolase (rxn00001), EC 3.6.1.1
   H2O + PPi => 2 Phosphate + 2 H+  (cytosol)

Vitamin B6 metabolism
1. ATP:pyridoxal 5'-phosphotransferase (rxn00124), EC 2.7.1.35
   ATP + Pyridoxal => ADP + Pyridoxal phosphate  (cytosol)
2. Pyridoxine:NADP+ 4-oxidoreductase (rxn01249), EC 1.1.1.65
   NADPH + H+ + Pyridoxal => NADP + Pyridoxol  (cytosol)

superoxide radicals degradation
1. Superoxide:superoxide oxidoreductase (rxn00206), EC 1.15.1.1
   2 O2- => O2 + H2O2  (cytosol)

glucose and glucose-1-phosphate degradation
1. D-Glucose-1-phosphate phosphohydrolase (rxn00221), EC 3.1.3.10
   H2O + Glucose-1-phosphate => Phosphate + D-Glucose + H+  (cytosol)

D-Alanine metabolism
1. L-Alanine racemase (rxn00283), EC 5.1.1.1
   L-Alanine <=> D-Alanine  (cytosol)
2. D-AlanineD-Alanine ligase (ADP-forming) (rxn00851), EC 6.3.2.4
   ATP + 2 D-Alanine => ADP + Phosphate + H+ + Ala-Ala  (cytosol)

Sulfur metabolism
1. Sulfite:oxygen oxidoreductase (rxn00383), EC 1.8.3.1
   H2O + O2 + Sulfite => H2O2 + Sulfate + H+  (cytosol)
2. hydrogen-sulfide:NADP+ oxidoreductase (rxn00623), EC 1.8.1.2, 1.8.2.2
   3 NADPH + 4 H+ + Sulfite => 3 H2O + 3 NADP + H2S  (cytosol)

Steroid biosynthesis
1. Farnesyl-diphosphate:farnesyl-diphosphate farnesyltransferase (rxn00498), EC 2.5.1.21
   2 Farnesyldiphosphate => PPi + Presqualene diphosphate  (cytosol)
2. Presqualene diphosphate:farnesyl-diphosphate farnesyltransferase (rxn02062), EC 2.5.1.21
   NADPH + H+ + Presqualene diphosphate => NADP + PPi + Supraene  (cytosol)

Methane metabolism
1. ATP:D-fructose-6-phosphate 1-phosphotransferase (rxn00545), EC 2.7.1.11
   ATP + D-fructose-6-phosphate => ADP + D-fructose-1,6-bisphosphate  (cytosol)
2. D-Fructose-1,6-bisphosphate D-glyceraldehyde-3-phosphate-lyase (rxn00786), EC 4.1.2.13
   D-fructose-1,6-bisphosphate <=> Glycerone-phosphate + Glyceraldehyde3-phosphate  (cytosol)

Carbon fixation in photosynthetic organisms
1. D-Fructose 6-phosphate:D-glyceraldehyde-3-phosphate glycolaldehyde (rxn00785), EC 2.2.1.1
   D-fructose-6-phosphate + Glyceraldehyde3-phosphate <=> D-Xylulose5-phosphate + D-Erythrose4-phosphate  (cytosol)
2. Sedoheptulose 1,7-bisphosphate D-glyceraldehyde-3-phosphate-lyase (rxn01334), EC 4.1.2.13
   Sedoheptulose 1,7-bisphosphate <=> Glycerone-phosphate + D-Erythrose4-phosphate  (cytosol)

Biotin metabolism
1. Biotin:CoA ligase (AMP-forming) (rxn00792), EC 6.2.1.11, 6.3.4.9, 6.3.4.10, 6.3.4.11, 6.3.4.15
   PPi + Biotinyl-5-AMP => ATP + H+ + BIOT  (cytosol)
2. Biotinyl-5'-AMP:apo-[carboxylase] ligase (AMP-forming) (rxn06864), EC 6.3.4.9, 6.3.4.10, 6.3.4.11, 6.3.4.15
   Biotinyl-5-AMP + Apo-[carboxylase] => AMP + Holo-[carboxylase]  (cytosol)

Synthesis and degradation of ketone bodies
1. (S)-3-Hydroxy-3-methylglutaryl-CoA acetoacetate-lyase (rxn00991), EC 4.1.3.4
   HMG-CoA <=> Acetyl-CoA + Acetoacetate  (cytosol)

Lysine degradation
1. Butanoyl-CoA:acetoacetate CoA-transferase (rxn00994), EC 2.8.3.9
   Butyryl-CoA + Acetoacetate <=> Butyrate + Acetoacetyl-CoA  (cytosol)
2. 5,10-Methylenetetrahydrofolate:glycine hydroxymethyltransferase (rxn02351), EC 2.1.2.1, 4.1.2.-
   Glycine + 4-Trimethylammoniobutanal <=> 3-Hydroxy-N6,N6,N6-trimethyl-L-lysine  (cytosol)

superpathway of (Kdo)2-lipid A biosynthesis
1. D-Arabinose-5-phosphate ketol-isomerase (rxn01117), EC 5.3.1.13
   D-Arabinose5-phosphate <=> D-Ribulose5-phosphate  (cytosol)

succinoglycan biosynthesis
1. UDP galactose:undecaprenyl-phosphate galactose phosphotransferase (rxn01119), EC 2.7.8.6
   UDP-galactose + Undecaprenylphosphate <=> UMP + alpha-D-Galactosyl-diphosphoundecaprenol  (cytosol)

Folate biosynthesis
1. NADH:6,7-dihydropteridine oxidoreductase (rxn01313), EC 1.5.1.34
   NADH + H+ + Dihydrobiopterin => NAD + Tetrahydrobiopterin  (cytosol)
2. NADPH:6,7-dihydropteridine oxidoreductase (rxn01314), EC 1.5.1.34
   NADPH + H+ + Dihydrobiopterin => NADP + Tetrahydrobiopterin  (cytosol)

sedoheptulose bisphosphate bypass
1. ATP:Sedoheptulose 7-phosphate 1-phosphotransferase (rxn01343), EC 2.7.1.11
   ATP + Sedoheptulose7-phosphate => ADP + Sedoheptulose 1,7-bisphosphate  (cytosol)

Retinol metabolism
1. Retinol:NAD+ oxidoreductase (rxn01530), EC 1.1.1.105, 1.1.1.1
   NADH + H+ + Retinal => NAD + Retinol  (cytosol)
2. retinol: NADP+ oxidoreductase (rxn11890), EC 1.1.1.-, 1.1.1.300
   NADPH + H+ + Retinal => NADP + Retinol  (cytosol)

L-lysine biosynthesis I
1. L-Aspartate-4-semialdehyde hydro-lyase (adding pyruvate and (rxn01644), EC 4.2.1.52
   Pyruvate + L-Aspartate4-semialdehyde => 2 H2O + H+ + Dihydrodipicolinate  (cytosol)

C5-Branched dibasic acid metabolism
1. Itaconate:CoA ligase (ADP-forming) (rxn01731), EC 6.2.1.5
   ATP + CoA + Itaconate <=> ADP + Phosphate + Itaconyl-CoA  (cytosol)

superpathway of seleno-compound metabolism
1. O3-Acetyl-L-serine acetate-lyase (adding hydrogen sulfide) (rxn02571), EC 2.5.1.47
   O-Acetyl-L-serine + Selenide <=> Acetate + H+ + Selenocysteine  (cytosol)

Steroid hormone biosynthesis
1. Estrone 3-sulfate sulfohydrolase (rxn02798), EC 3.1.6.1
   H2O + Estrone 3-sulfate => Sulfate + H+ + Estrone  (cytosol)

D-Arginine and D-ornithine metabolism
1. D-threo-2,4-diaminopentanoate:NADP+ oxidoreductase(phosphorylating) (rxn02931), EC 1.2.1.12, 1.4.1.12
   H2O + NADP + 2,4-Diaminopentanoate <=> NADPH + NH3 + H+ + 2-Amino-4-oxopentanoate  (cytosol)

enterobacterial common antigen biosynthesis
1. dTDP-4-amino-4,6-dideoxy-D-galactose:2-oxoglutarate aminotransferase (rxn03066), EC 2.6.1.59, 2.6.1.33
   2-Oxoglutarate + dTDP-4-amino-4,6-dideoxy-D-galactose => L-Glutamate + dTDP-4-oxo-6-deoxy-D-glucose  (cytosol)

lactose degradation II
1. 3-Ketolactose galactohydrolase (rxn03273), EC 3.2.1.23
   H2O + 3-Ketolactose => beta-D-Glucose + 3-Keto-beta-D-galactose  (cytosol)

Selenocompound metabolism
1. Selenocystathionine L-homocysteine-lyase (deaminating) (rxn03379), EC 4.4.1.8
   H2O + Selenocystathionine => NH3 + Pyruvate + Selenohomocysteine  (cytosol)
2. Hydrogen selenide:NADP+ oxidoreductase (rxn11571), EC 1.8.1.-
   3 NADPH + 3 H+ + Selenite => 3 H2O + 3 NADP + Selenide  (cytosol)

Caprolactam degradation
1. 6-Hydroxyhexanoate:NADP+ oxidoreductase (rxn03546), EC 1.1.1.2
   NADPH + H+ + 6-Oxohexanoate => NADP + 6-Hydroxyhexanoate  (cytosol)

Chlorocyclohexane and chlorobenzene degradation
1. Chloroacetic acid halidohydrolase (rxn03599), EC 3.8.1.2, 3.8.1.3
   H2O + Chloroacetic acid <=> H+ + Cl- + Glycolate  (cytosol)

Ethylbenzene degradation
1. rxn03796, EC 2.3.1.16, 2.3.1.-
   CoA + Benzoyl acetyl-CoA => Acetyl-CoA + Benzoyl-CoA  (cytosol)

poly(ribitol phosphate) wall teichoic acid biosynthesis I (B. subtilis)
1. UDP-N-acetyl-D-mannosamine:N-acetyl-beta-D- (rxn03852), EC 2.4.1.187
   UDP-N-acetyl-D-mannosamine + Undecaprenyl diphospho N-acetyl-glucosamine <=> UDP + N-Acetyl-beta-D-mannosaminyl-1,4-N-acetyl-D- glucosaminyldiphosphoundecaprenol  (cytosol)

unsaturated, even numbered fatty acid beta-oxidation
1. rxn03874, EC 4.2.1.17
   H2O + Crotonyl-CoA <=> 3-Hydroxybutanoyl-CoA  (cytosol)

Butirosin and neomycin biosynthesis
1. FMNH2:NAD+ oxidoreductase (rxn03974), EC 1.5.1.29
   NADH + FMN + H+ => NAD + FMNH2  (cytosol)
2. FMNH2:NADP+ oxidoreductase (rxn03975), EC 1.5.1.29
   NADPH + FMN + H+ => NADP + FMNH2  (cytosol)

glycolysis V (Pyrococcus)
1. ADP:D-glucose 6-phosphotransferase (rxn04042), EC 2.7.1.147
   ADP + D-Glucose => AMP + D-glucose-6-phosphate  (cytosol)

superpathway of ergosterol biosynthesis I
1. Squalene synthase (rxn04147), EC 2.5.1.21
   NADPH + H+ + 2 Farnesyldiphosphate => NADP + 2 PPi + Supraene  (cytosol)

Limonene and pinene degradation
1. cis-2-Methyl-5-isopropylhexa-2,5-dienoyl-CoA hydro-lyase (rxn04274), EC 4.2.1.17
   H2O + cis-2-Methyl-5-isopropylhexa-2,5-dienoyl-CoA <=> 3-Hydroxy-2,6-dimethyl-5-methylene-heptanoyl-CoA  (cytosol)
2. trans-2-Methyl-5-isopropylhexa-2,5-dienoyl-CoA hydro-lyase (rxn04275), EC 4.2.1.17
   H2O + trans-2-Methyl-5-isopropylhexa-2,5-dienoyl-CoA <=> 3-Hydroxy-2,6-dimethyl-5-methylene-heptanoyl-CoA  (cytosol)

Biosynthesis of ansamycins
1. sedoheptulose-7-phosphate:D-glyceraldehyde-3-phosphate (rxn04443), EC 2.2.1.1
   ribose-5-phosphate + Aminofructose 6-phosphate => Sedoheptulose7-phosphate + Iminoerythrose 4-phosphate  (cytosol)

Bisphenol degradation
1. aryl-ester hydrolase (rxn04702), EC 3.1.1.2
   Acetate + Quinol => H2O + 4-Hydroxyphenylacetate  (cytosol)

Naphthalene degradation
1. alcohol:NAD+ oxidoreductase (rxn04726), EC 1.1.1.1
   NADH + H+ + 1-Naphthaldehyde => NAD + 1-Naphthalenemethanol  (cytosol)
2. alcohol:NAD+ oxidoreductase (rxn04736), EC 1.1.1.1
   NADH + H+ + 2-Naphthaldehyde => NAD + (2-Naphthyl)methanol  (cytosol)

colanic acid building blocks biosynthesis
1. rxn04865, EC 1.1.1.271
   GDP-4-dehydro-D-rhamnose <=> GDP-4-keto-6-L-deoxygalactose  (cytosol)

tetrahydropteridine recycling
1. 5,6,7,8-tetrahydropteridine:NADH+ oxidoreductase (rxn05087), EC 1.5.1.34
   NAD + Tetrahydropteridine => NADH + H+ + Dihydropteridine  (cytosol)
2. 5,6,7,8-tetrahydropteridine:NADPH+ oxidoreductase (rxn05088), EC 1.5.1.34
   NADP + Tetrahydropteridine => NADPH + H+ + Dihydropteridine  (cytosol)

N-Glycan biosynthesis
1. GDPmannose:dolichyl-phosphate O-beta-D-mannosyltransferase (rxn05918), EC 2.4.1.83
   GDP-mannose + Dolichyl phosphate <=> GDP + Dolichyl phosphate D-mannose  (cytosol)

Ether lipid metabolism
1. Acetyl-CoA:1-alkyl-sn-glycero-3-phosphate 2-O-acetyltransferase (rxn06664), EC 2.3.1.51
   Acyl-CoA + 1-Alkyl-sn-glycero-3-phosphate => CoA + 2-Acyl-1-alkyl-sn-glycero-3-phosphate  (cytosol)

Glycosphingolipid biosynthesis - ganglio series
1. D-Galactosyl-N-acetyl-D-galactosaminyl-(N-acetylneuraminyl)-D- (rxn11612), EC 3.2.1.23
   H2O + GM1 => Galactose + GM2  (cytosol)
2. N-Acetyl-D-galactosaminyl-(N-acetylneuraminyl)-D-galactosyl-D- (rxn06737), EC 3.2.1.52
   H2O + GM2 => N-Acetyl-D-chondrosamine + GM3  (cytosol)

Penicillin and cephalosporin biosynthesis
1. Penicillin hydrolase (rxn07099), EC 3.5.2.6
   H2O + Penam => H+ + Penicilloic acid  (cytosol)

vancomycin resistance I
1. D-Ala-D-Ala dipeptidase (rxn07466), EC 3.4.13.22, 3.4.17.14
   H2O + Ala-Ala <=> 2 D-Alanine  (cytosol)

Ascorbate and aldarate metabolism
1. rxn07486, EC 2.7.1.69
   L-Ascorbate + H+ + Protein N-pros-phosphohistidine => Protein histidine + L-Ascorbate 6-phosphate  (cytosol)

Biosynthesis of unsaturated fatty acids
1. rxn07573, EC 1.1.1.-
   NADPH + H+ + 3-Oxostearoyl-CoA => NADP + 3-Hydroxystearoyl-CoA  (cytosol)

heptadecane biosynthesis
1. acyl-[acyl-carrier-protein] synthetase  (n-C18:0) (rxn08019), EC 6.2.1.20
   ATP + H+ + ocdca + ACP <=> PPi + AMP + Octadecanoyl-ACP  (cytosol)

9-decynoate biosynthesis
1. acyl-[acyl-carrier-protein] synthetase  (n-C10:0) (rxn08021), EC 6.2.1.20
   ATP + H+ + Decanoate + ACP <=> PPi + AMP + Decanoyl-ACP  (cytosol)

superpathway of fatty acid biosynthesis II (plant)
1. enoyl-[acyl-carrier-protein] reductase (NADH) (n-C16:0) (rxn08392), EC 1.3.1.9
   NADH + H+ + (2E)-Hexadecenoyl-[acp] => NAD + Palmitoyl-ACP  (cytosol)

palmitate biosynthesis I (animals and fungi)
1. enoyl-[acyl-carrier-protein] reductase (NADPH) (n-C16:0) (rxn08393), EC 1.3.1.10
   NADPH + H+ + (2E)-Hexadecenoyl-[acp] => NADP + Palmitoyl-ACP  (cytosol)

superpathway of phospholipid biosynthesis I (bacteria)
1. stearoyl-glycerol-3-phosphate O-acyltransferase (rxn10204), EC 2.3.1.15
   Glycerol-3-phosphate + strcoa => CoA + 1-octadecanoyl-sn-glycerol 3-phosphate  (cytosol)

Drug metabolism - cytochrome P450
1. aldophosphamide:glutathione R-transferase (rxn11808), EC 2.5.1.18
   GSH + Aldophosphamide <=> H2O + 4-Glutathionyl cyclophosphamide  (cytosol)

Fluorobenzoate degradation
1. Glutathione S-transferase (rxn12154), EC 2.5.1.18
   GSH + R-CN <=> H+ + HCN + R-S-Glutathione  (cytosol)

Primary bile acid biosynthesis
1. 3alpha,7alpha-dihydroxy-5beta-cholestanate,NADPH:oxygenoxidoreductase (26-hydroxylating) (rxn13953), EC 1.14.13.15
   NADPH + O2 + H+ + 3alpha,7alpha-Dihydroxy-5beta-cholestan-26-al <=> H2O + NADP + 3alpha,7alpha-Dihydroxy-5beta-cholestanate  (cytosol)

Chloroalkane and chloroalkene degradation
1. trans-3-Chloro-2-propene-1-ol:NAD+ oxidoreductase (rxn14054), EC 1.1.1.1
   NAD + trans-3-Chloro-2-propene-1-ol <=> NADH + H+ + 3-Chloroallyl aldehyde  (cytosol)
2. cis-3-Chloro-2-propene-1-ol:NAD+ oxidoreductase (rxn14089), EC 1.1.1.1
   NAD + cis-3-Chloro-2-propene-1-ol <=> NADH + H+ + cis-3-Chloroallyl aldehyde  (cytosol)

ATP biosynthesis
1. ATP synthase (four protons for one ATP) (periplasm) (rxn08173), EC 3.6.3.14, 7.1.2.2
   ADP [cytosol] + Phosphate [cytosol] + 4 H+ [extracellularC] => H2O [cytosol] + ATP [cytosol] + 3 H+ [cytosol]

L-leucine degradation I
1. 4-Methyl-2-oxopentanoate:NAD+ oxidoreductase (rxn01207_1), EC 1.2.1.25
   ADP + Phosphate + Isovaleryl-CoA => ATP + CoA + Isovaleric acid  (cytosol)